FAD biosynthesis in Algoriphagus boseongensis

Class: Cofactor biosynthesis. Proteins placed by automatic annotation (unreviewed entries).

Sub-pathway: FAD from FMN
Step 1 of 1: FAD synthase (EC 2.7.7.2); riboflavin kinase (EC 2.7.1.26). Genes: DFQ04_0914 (A0A4V3D2I7)
  FMN + ATP + H(+) = FAD + diphosphate [RHEA:17237]
  riboflavin + ATP = FMN + ADP + H(+) [RHEA:14357]
